Organism: Salvia bowleyana
Source: MapMan bin assignment (PLAZA 5.0)

Genes assigned to this bin (2):
- SalBow1G1528
- SalBow1G8649

MapMan bin: Protein modification > phosphorylation > protein kinase (CDC7)
Identifier: 18.4.10
Parent bin: Protein modification > phosphorylation
